D-ribose degradation in Paenibacillus rhizovicinus

Class: Carbohydrate metabolism. Proteins placed by automatic annotation (unreviewed entries).

Sub-pathway: D-ribose 5-phosphate from beta-D-ribopyranose
Step 2 of 2: ribokinase (EC 2.7.1.15). Genes: rbsK (GZH47_25935, A0A6C0P620), rbsK (GZH47_28230, A0A6C0P712)
  D-ribose + ATP = D-ribose 5-phosphate + ADP + H(+) [RHEA:13697]
